Organism: Pandoraea terrae. Proteins placed by automatic annotation (unreviewed entries).

Sub-pathway: phosphatidylethanolamine from CDP-diacylglycerol
Step 2 of 2: phosphatidylserine decarboxylase (EC 4.1.1.65). Genes: psd_3 (PTE30175_03273, A0A5E4WNZ7)
  a 1,2-diacyl-sn-glycero-3-phospho-L-serine + H(+) = a 1,2-diacyl-sn-glycero-3-phosphoethanolamine + CO2 [RHEA:20828]

Pathway: phosphatidylethanolamine biosynthesis (phospholipid metabolism) in Pandoraea terrae.
